Methylglyoxal degradation in Wenxinia saemankumensis

Class: Secondary metabolite metabolism. Proteins placed by automatic annotation (unreviewed entries).

Sub-pathway: (R)-lactate from methylglyoxal
Step 2 of 2: hydroxyacylglutathione hydrolase (EC 3.1.2.6). Genes: gloB (SAMN05444417_0850, A0A1M6BU88)
  an S-(2-hydroxyacyl)glutathione + H2O = a 2-hydroxy carboxylate + glutathione + H(+) [RHEA:21864]
